Disease: cancer
Species: Mus musculus
Database: Rat Genome Database disease ontology annotations
Description: A disease of cellular proliferation that is malignant and primary, characterized by uncontrolled cellular proliferation, local cell invasion and metastasis.
Identifier: DOID:162
Synonyms: cancers; malignant neoplasm; malignant tumor; primary cancer
Parent terms: is a disease of cellular proliferation
Child terms with annotated genes: organ system cancer (15453); cell type cancer (14893)
Further genes annotated only to more specific terms: 15568
Evidence codes: ISO sequence orthology

Genes annotated directly (8):
- Ephb4 (Eph receptor B4): ISO from ClinVar
- Gstt1 (glutathione S-transferase, theta 1): ISO PMID:12552971
- Fgfr4 (fibroblast growth factor receptor 4): ISO from ClinVar PMID:25741868
- Lrp1b (low density lipoprotein-related protein 1B): ISO from ClinVar
- Recql (RecQ protein-like): ISO from ClinVar
- Brca2 (breast cancer 2, early onset): ISO PMID:16964288
- Lrrk2 (leucine-rich repeat kinase 2): susceptibility, ISO PMID:20818610
- Atm (ataxia telangiectasia mutated): ISO from ClinVar PMID:10234507
